Pathway: Phenylalanine, tyrosine and tryptophan biosynthesis - Candidatus Nitrosacidococcus tergens
KEGG pathway ntg00400
Organism: Candidatus Nitrosacidococcus tergens (Prokaryotes > Bacteria > other Gammaproteobacteria > Nitrosacidococcus)
Genes are placed on KEGG's reference pathway by orthology. The organism may not use every step.
Only part of this genome's gene assignments is listed here.
Class: Metabolism > Amino acid metabolism

Tryptophan biosynthesis, chorismate => tryptophan (module M00023, complete in this genome)
1. Chorismate => Anthranilate. Chorismate + Ammonia <=> Anthranilate + Pyruvate + H2O (R00985, EC 4.1.3.27). Catalysed by anthranilate synthase component I: trpE (NSCAC_1269); anthranilate synthase component II: trpG (NSCAC_1271). Alternatively: Chorismate + L-Glutamine <=> Anthranilate + Pyruvate + L-Glutamate (R00986, EC 4.1.3.27). Catalysed by anthranilate synthase component I: trpE; anthranilate synthase component II: trpG.
2. Anthranilate <=> N-(5-Phospho-D-ribosyl)anthranilate. N-(5-Phospho-D-ribosyl)anthranilate + Diphosphate <=> Anthranilate + 5-Phospho-alpha-D-ribose 1-diphosphate (R01073, EC 2.4.2.18). Catalysed by anthranilate phosphoribosyltransferase: trpD (NSCAC_1272).
3. N-(5-Phospho-D-ribosyl)anthranilate <=> 1-(2-Carboxyphenylamino)-1-deoxy-D-ribulose 5-phosphate (R03509, EC 5.3.1.24). Catalysed by phosphoribosylanthranilate isomerase: trpF (NSCAC_1069).
4. 1-(2-Carboxyphenylamino)-1-deoxy-D-ribulose 5-phosphate <=> Indoleglycerol phosphate. 1-(2-Carboxyphenylamino)-1-deoxy-D-ribulose 5-phosphate <=> Indoleglycerol phosphate + CO2 + H2O (R03508, EC 4.1.1.48). Catalysed by indole-3-glycerol phosphate synthase: trpC (NSCAC_1273).
5. Indoleglycerol phosphate <=> L-Tryptophan. L-Serine + Indoleglycerol phosphate <=> L-Tryptophan + D-Glyceraldehyde 3-phosphate + H2O (R02722, EC 4.2.1.20). Catalysed by tryptophan synthase alpha chain: trpA (NSCAC_1067); tryptophan synthase beta chain: trpB (NSCAC_1068).

Shikimate pathway, phosphoenolpyruvate + erythrose-4P => chorismate (module M00022, partly present)
1. Phosphoenolpyruvate + D-Erythrose 4-phosphate => 2-Dehydro-3-deoxy-D-arabino-heptonate 7-phosphate. Phosphoenolpyruvate + D-Erythrose 4-phosphate + H2O <=> 2-Dehydro-3-deoxy-D-arabino-heptonate 7-phosphate + Orthophosphate (R01826, EC 2.5.1.54). Catalysed by 3-deoxy-7-phosphoheptulonate synthase: aroG (NSCAC_0871).
2. 2-Dehydro-3-deoxy-D-arabino-heptonate 7-phosphate => 3-Dehydroquinate. 2-Dehydro-3-deoxy-D-arabino-heptonate 7-phosphate <=> 3-Dehydroquinate + Orthophosphate (R03083, EC 4.2.3.4). Catalysed by 3-dehydroquinate synthase: aroB (NSCAC_0070).
3. 3-Dehydroquinate <=> 3-Dehydroshikimate. 3-Dehydroquinate <=> 3-Dehydroshikimate + H2O (R03084, EC 4.2.1.10). Catalysed by 3-dehydroquinate dehydratase II: aroQ (NSCAC_1548).
4. 3-Dehydroshikimate <=> Shikimate. Shikimate + NADP+ <=> 3-Dehydroshikimate + NADPH + H+ (R02413, EC 1.1.1.25). Catalysed by shikimate dehydrogenase: aroE (NSCAC_0224).
5. Shikimate => Shikimate 3-phosphate. ATP + Shikimate <=> ADP + Shikimate 3-phosphate (R02412, EC 2.7.1.71). Catalysed by shikimate kinase: aroK (NSCAC_0069).
6. Shikimate 3-phosphate <=> 5-O-(1-Carboxyvinyl)-3-phosphoshikimate. Reaction R03460.
7. 5-O-(1-Carboxyvinyl)-3-phosphoshikimate => Chorismate. 5-O-(1-Carboxyvinyl)-3-phosphoshikimate <=> Chorismate + Orthophosphate (R01714, EC 4.2.3.5). Catalysed by chorismate synthase: aroC (NSCAC_1591).

Further reactions
* Chorismate <=> Prephenate (R01715, EC 5.4.99.5). Catalysed by chorismate mutase / prephenate dehydratase: pheA (NSCAC_0880).
* Prephenate => Phenylpyruvate. Prephenate <=> Phenylpyruvate + H2O + CO2 (R01373, EC 4.2.1.51). Catalysed by chorismate mutase / prephenate dehydratase: pheA.
* Phenylpyruvate <=> L-Phenylalanine. L-Phenylalanine + 2-Oxoglutarate <=> Phenylpyruvate + L-Glutamate (R00694, EC 2.6.1.1, 2.6.1.9). Catalysed by aspartate aminotransferase: aspC (NSCAC_1014); histidinol-phosphate aminotransferase: hisC (NSCAC_0881), hisC (NSCAC_1567).
* 3-(4-Hydroxyphenyl)pyruvate <=> L-Tyrosine. L-Tyrosine + 2-Oxoglutarate <=> 3-(4-Hydroxyphenyl)pyruvate + L-Glutamate (R00734, EC 2.6.1.1, 2.6.1.9). Catalysed by aspartate aminotransferase: aspC; histidinol-phosphate aminotransferase: hisC.
* L-Arogenate => L-Phenylalanine. L-Arogenate <=> L-Phenylalanine + H2O + CO2 (R00691, EC 4.2.1.51). Catalysed by chorismate mutase / prephenate dehydratase: pheA.
* Chorismate => 3-Hydroxybenzoate. Chorismate <=> 3-Hydroxybenzoate + Pyruvate (R10597, EC 4.1.3.45). Catalysed by chorismate lyase / 3-hydroxybenzoate synthase: NSCAC_0569.
* Indoleglycerol phosphate <=> Indole. Indoleglycerol phosphate <=> Indole + D-Glyceraldehyde 3-phosphate (R02340, EC 4.2.1.20). Catalysed by tryptophan synthase alpha chain: trpA; tryptophan synthase beta chain: trpB.
* Indole => L-Tryptophan. L-Serine + Indole <=> L-Tryptophan + H2O (R00674, EC 4.2.1.20). Catalysed by tryptophan synthase alpha chain: trpA; tryptophan synthase beta chain: trpB.

Modules complete in this genome
* Tryptophan biosynthesis, chorismate => tryptophan (M00023)
